AC097037.1
Organism: Rattus norvegicus (translated from human by orthology)
Identifier: D3ZLM1

Regulation collected from pathway and interaction resources:
Foxp3 regulates transcription of AC097037.1 [HTRIdb; PMID 20554955]